Digestion and absorption

Organism: Drosophila melanogaster
Source: Reactome R-DME-8963743

Inferred computationally, by protein orthology, from the curated human pathway; names of forms and residue numbers follow that pathway's proteins.

Child pathways:
- Digestion
- Intestinal absorption

Members (sub-pathways included) (98): Alp1, Alp10, Alp11, Alp12, Alp13, Alp2, Alp4, Alp5, Alp6, Alp7, Alp8, Alp9, Amy-d, Amy-p, Amyrel, CG10116, CG10163, CG10357, CG11406, CG11598, CG11600, CG11608, CG13282, CG13562, CG14034, CG17097, CG17191, CG17192, CG17292, CG18258, CG18284, CG18301, CG18302, CG18530, CG18641, CG1986, CG2772, CG31089, CG31091, CG31871, CG31872, CG34447, CG34448, CG3635, CG4267, CG4582, CG5162, CG5665, CG6271, CG6277, CG6283, CG6295, CG6296, CG6431, CG6472, CG6675, CG6753, CG6847, CG7329, CG7882, CG8093, CG9701, Cht10, Cht11, Cht12, Cht2, Cht4, Cht5, Cht6, Cht7, Cht8, Cht9, Glut1, Idgf1, Idgf2, Idgf3, Idgf4, Idgf5, Idgf6, Lip1, Lip2, Lip3, Lip4, Nlg1, Nlg2, Nlg3, Nlg4, Npc1a, Npc1b, Yp1, Yp2, Yp3, mag, phu, sut1, sut2, sut3, sxe2